Peptidoglycan biosynthesis in Polaribacter glomeratus

Class: Cell wall biogenesis. Proteins placed by automatic annotation (unreviewed entries).

Member: D-alanine--D-alanine ligase (EC 6.3.2.4). Genes: ddl (BTO16_07720, A0A2S7WYR4)
  2 D-alanine + ATP = D-alanyl-D-alanine + ADP + phosphate + H(+) [RHEA:11224]
Member: UDP-N-acetylmuramate dehydrogenase (EC 1.3.1.98). Genes: murB (BTO16_01920, A0A2S7WUZ2)
  UDP-N-acetyl-alpha-D-muramate + NADP(+) = UDP-N-acetyl-3-O-(1-carboxyvinyl)-alpha-D-glucosamine + NADPH + H(+) [RHEA:12248]
Member: glutamate racemase (EC 5.1.1.3). Genes: murI (BTO16_15505, A0A2S7WIW7)
  L-glutamate = D-glutamate [RHEA:12813]
Member: UDP-N-acetylmuramoyl-L-alanine--D-glutamate ligase (EC 6.3.2.9). Genes: murD (BTO16_16340, A0A2S7WIG2)
  UDP-N-acetyl-alpha-D-muramoyl-L-alanine + D-glutamate + ATP = UDP-N-acetyl-alpha-D-muramoyl-L-alanyl-D-glutamate + ADP + phosphate + H(+) [RHEA:16429]
Member: UDP-N-acetylglucosamine 1-carboxyvinyltransferase (EC 2.5.1.7). Genes: murA (BTO16_04065, A0A2S7WW12)
  phosphoenolpyruvate + UDP-N-acetyl-alpha-D-glucosamine = UDP-N-acetyl-3-O-(1-carboxyvinyl)-alpha-D-glucosamine + phosphate [RHEA:18681]
Member: UDP-N-acetylmuramate--L-alanine ligase (EC 6.3.2.8). Genes: murC (BTO16_16355, A0A2S7WJB4)
  UDP-N-acetyl-alpha-D-muramate + L-alanine + ATP = UDP-N-acetyl-alpha-D-muramoyl-L-alanine + ADP + phosphate + H(+) [RHEA:23372]
Member: UDP-N-acetylmuramoyl-L-alanyl-D-glutamate--2,6-diaminopimelate ligase (EC 6.3.2.13). Genes: murE (BTO16_16330, A0A2S7WIY1)
  UDP-N-acetyl-alpha-D-muramoyl-L-alanyl-D-glutamate + meso-2,6-diaminopimelate + ATP = UDP-N-acetyl-alpha-D-muramoyl-L-alanyl-gamma-D-glutamyl-meso-2,6-diaminopimelate + ADP + phosphate + H(+) [RHEA:23676]
Member: UDP-N-acetylmuramoyl-tripeptide--D-alanyl-D-alanine ligase (EC 6.3.2.10). Genes: murF (BTO16_00240, A0A2S7WU47)
  D-alanyl-D-alanine + UDP-N-acetyl-alpha-D-muramoyl-L-alanyl-gamma-D-glutamyl-meso-2,6-diaminopimelate + ATP = UDP-N-acetyl-alpha-D-muramoyl-L-alanyl-gamma-D-glutamyl-meso-2,6-diaminopimeloyl-D-alanyl-D-alanine + ADP + phosphate + H(+) [RHEA:28374]
Member: phospho-N-acetylmuramoyl-pentapeptide-transferase (EC 2.7.8.13). Genes: mraY (BTO16_16335, A0A2S7WIG6)
  UDP-N-acetyl-alpha-D-muramoyl-L-alanyl-gamma-D-glutamyl-meso-2,6-diaminopimeloyl-D-alanyl-D-alanine + di-trans,octa-cis-undecaprenyl phosphate = di-trans,octa-cis-undecaprenyl diphospho-N-acetyl-alpha-D-muramoyl-L-alanyl-D-glutamyl-meso-2,6-diaminopimeloyl-D-alanyl-D-alanine + UMP [RHEA:28386]
Member: undecaprenyldiphospho-muramoylpentapeptide beta-N-acetylglucosaminyltransferase (EC 2.4.1.227). Genes: murG (BTO16_16350, A0A2S7WIH7)
  di-trans,octa-cis-undecaprenyl diphospho-N-acetyl-alpha-D-muramoyl-L-alanyl-D-glutamyl-meso-2,6-diaminopimeloyl-D-alanyl-D-alanine + UDP-N-acetyl-alpha-D-glucosamine = di-trans,octa-cis-undecaprenyl diphospho-[N-acetyl-alpha-D-glucosaminyl-(1->4)]-N-acetyl-alpha-D-muramoyl-L-alanyl-D-glutamyl-meso-2,6-diaminopimeloyl-D-alanyl-D-alanine + UDP + H(+) [RHEA:31227]
